One subsystem of EMBL GEMs Negativibacillus massiliensis Marseille P3213, a genome-scale metabolic model of Negativibacillus massiliensis Marseille P3213: 4 reactions and 4 genes.
The model file names no subsystems; reactions are grouped by the subsystem or pathway that their identifiers have in BiGG, VMH, KEGG or MetaCyc, so a group may be only a fragment of its pathway.

1. DCMP deaminase, EC 3.5.4.12
   DCMP + H+ + H2O <=> DUMP + Ammonium  (cytosol)
   Genes: BQ5375_RS03195 [WP_022131675_1]

2. DCTP deaminase, EC 3.5.4.13
   CTP + H+ + H2O => Ammonium + UTP  (cytosol)
   Genes: dcd [WP_022133253_1]

3. Pyrimidine-nucleoside phosphorylase (cytosine), EC 2.4.2.2
   Cytosine + Alpha-D-Ribose 1-phosphate => Cytidine + Phosphate  (cytosol)
   Genes: BQ5375_RS05520 [WP_076917544_1]

4. Uridine kinase (ITP:Uridine), EC 2.7.1.48
   ITP + Uridine => H+ + IDP + UMP  (cytosol)
   Genes: BQ5375_RS06685 [WP_022131869_1]

Subsystem: Pyrimidine metabolism